Organism: Malurus cyaneus samueli. Proteins placed by automatic annotation (unreviewed entries).

Member: dihydropyrimidine dehydrogenase (NADP(+)) (EC 1.3.1.2). Genes: ENSMCSG00000004112.1 (A0A8C5TE47)
  5,6-dihydrouracil + NADP(+) = uracil + NADPH + H(+) [RHEA:18093]
  5,6-dihydrothymine + NADP(+) = thymine + NADPH + H(+) [RHEA:58284]

Pathway: beta-alanine biosynthesis (amino-acid biosynthesis) in Malurus cyaneus samueli.
